Organism: Elizabethkingia bruuniana. Proteins placed by automatic annotation (unreviewed entries).

Sub-pathway: 7,8-dihydroneopterin triphosphate from GTP
Step 1 of 1: GTP cyclohydrolase I (EC 3.5.4.16). Genes: folE (I6H88_05475, A0A7T7V1F1)
  GTP + H2O = 7,8-dihydroneopterin 3'-triphosphate + formate + H(+) [RHEA:17473]

Not placed at a step:
Other members. Genes: I6H88_21515 (A0A7T8A0D9)

Pathway: 7,8-dihydroneopterin triphosphate biosynthesis (cofactor biosynthesis) in Elizabethkingia bruuniana.
